A KEGG organism pathway
Organism: Bos indicus (zebu cattle) (Eukaryotes > Animals > Mammals > Artiodactyla)
Derived from the reference map by orthology, which does not show that the pathway is active here.

[Interactions and regulation (reference wiring, genes placed by orthology)]
EGF activates EGFR, the complex of ERBB2 + EGFR and the complex of EGFR + ERBB3.
The complex of ERBB2 + EGFR activates JAK1/JAK2, SRC, GAB1, PLCG1/PLCG2 and SHC1 group (SHC1, SHC2, SHC3, SHC4).
SRC activates STAT3 by phosphorylation.
JAK1/JAK2 activates STAT3 by phosphorylation.
STAT3 binds STAT3.
GAB1 activates PIK3CA group (PIK3CA, PIK3CB, PIK3CD, PIK3R3, PIK3R2, PIK3R1).
PIK3CA group activates Phosphatidylinositol-3,4,5-trisphosphate.
Phosphatidylinositol-3,4,5-trisphosphate activates AKT3/AKT2.
AKT3/AKT2 activates MTOR by phosphorylation.
AKT3/AKT2 inhibits BAD and FOXO3 by phosphorylation.
FOXO3 induces expression of BCL2L11.
MTOR activates RPS6KB2/RPS6KB1 by phosphorylation.
MTOR inhibits EIF4EBP1 by phosphorylation.
RPS6KB2/RPS6KB1 activates RPS6/109571278 [RP-S6e].
EIF4EBP1 inhibits EIF4E/EIF4E1B/EIF4E2.
SHC1 group activates GRB2.
GRB2 activates SOS2/SOS1.
SOS2/SOS1 activates KRAS/NRAS/109560940 [HRAS].
KRAS/NRAS/109560940 [HRAS] activates BRAF/RAF1/ARAF.
BRAF/RAF1/ARAF activates MAP2K1/MAP2K2 by phosphorylation.
MAP2K1/MAP2K2 activates MAPK1/MAPK3 by phosphorylation.
MAPK1/MAPK3 inhibits BCL2L11 by phosphorylation.
BCL2L11 activates BAX.
BCL2L11 inhibits BCL2L1/109565507 [BCL2L1] and BCL2.
BCL2L1/109565507 [BCL2L1] inhibits BAX.
BCL2 inhibits BAX.
PLCG1/PLCG2 activates Diacylglycerol.
Diacylglycerol activates PRKCA/PRKCB/PRKCG.
PRKCA/PRKCB/PRKCG indirectly activates BRAF/RAF1/ARAF.
EGFR activates JAK1/JAK2, SRC, GAB1, PLCG1/PLCG2 and SHC1 group.
The complex of EGFR + ERBB3 activates JAK1/JAK2, SRC, GAB1, PLCG1/PLCG2 and SHC1 group.
TGFA activates EGFR, the complex of ERBB2 + EGFR and the complex of EGFR + ERBB3.
Gefitinib (JP19/USAN/INN) inhibits EGFR (this link is lost in the disease state).
Erlotinib (INN) inhibits EGFR (this link is lost in the disease state).
NRG1/NRG2 activates the complex of EGFR + ERBB3 and the complex of ERBB3 + ERBB2.
The complex of ERBB3 + ERBB2 activates JAK1/JAK2, SRC, GAB1, PLCG1/PLCG2 and SHC1 group.
PTEN inhibits Phosphatidylinositol-3,4,5-trisphosphate (this link is lost in the disease state).
HGF activates the complex of MET + ERBB3 and MET.
MET activates ERBB3 by phosphorylation.
MET activates JAK1/JAK2, SRC, GAB1, PLCG1/PLCG2 and SHC1 group.
The complex of MET + ERBB3 activates JAK1/JAK2, SRC, GAB1, PLCG1/PLCG2 and SHC1 group.
IGF1 activates IGF1R.
IGF1R activates JAK1/JAK2, SRC, GAB1, PLCG1/PLCG2 and SHC1 group.
VEGFA activates KDR.
KDR activates JAK1/JAK2, SRC, GAB1, PLCG1/PLCG2 and SHC1 group.
PDGFA group (PDGFA, PDGFB, PDGFD, PDGFC, 109558630 [PDGFB]) activates PDGFRA/PDGFRB.
PDGFRA/PDGFRB activates JAK1/JAK2, SRC, GAB1, PLCG1/PLCG2 and SHC1 group.
NF1 inhibits KRAS/NRAS/109560940 [HRAS] (this link is lost in the disease state).
FGF2 activates FGFR2/FGFR3.
FGFR2/FGFR3 activates JAK1/JAK2, SRC, GAB1, PLCG1/PLCG2 and SHC1 group.
GAS6 activates AXL.
AXL activates JAK1/JAK2, SRC, GAB1, PLCG1/PLCG2 and SHC1 group.
IL6 activates IL6R.
IL6R activates JAK1/JAK2, SRC, GAB1, PLCG1/PLCG2 and SHC1 group.

[Genes]
PIK3CA (109557823): LOW QUALITY PROTEIN: phosphatidylinositol 4,5-bisphosphate 3-kinase catalytic subunit alpha isoform [K00922; EC 2.7.1.153]
PIK3CB (109559805): phosphatidylinositol 4,5-bisphosphate 3-kinase catalytic subunit beta isoform [K00922; EC 2.7.1.153]
PIK3CD (109570415): phosphatidylinositol 4,5-bisphosphate 3-kinase catalytic subunit delta isoform [K00922; EC 2.7.1.153]
PTEN (109552991): phosphatidylinositol 3,4,5-trisphosphate 3-phosphatase and dual-specificity protein phosphatase PTEN [K01110; EC 3.1.3.16, 3.1.3.48, 3.1.3.67]
PLCG1 (109567698): 1-phosphatidylinositol 4,5-bisphosphate phosphodiesterase gamma-1 [K01116; EC 3.1.4.11]
BAD (109554386): bcl2-associated agonist of cell death [K02158]
BAX (109571778): apoptosis regulator BAX [K02159]
BAX (109571977): apoptosis regulator BAX [K02159]
BCL2 (109577782): apoptosis regulator Bcl-2 isoform X1 [K02161]
PIK3R3 (109556345): phosphoinositide-3-kinase regulatory subunit alpha/beta/delta [K02649]
PIK3R2 (109561418): phosphatidylinositol 3-kinase regulatory subunit beta [K02649]
PIK3R1 (109574805): LOW QUALITY PROTEIN: phosphatidylinositol 3-kinase regulatory subunit alpha [K02649]
PRKCA (109573366): protein kinase C alpha type [K02677; EC 2.7.11.13]
109560940: GTPase HRas-like [K02833]
RPS6 (109562461): 40S ribosomal protein S6 [K02991]
109571278: 40S ribosomal protein S6 [K02991]
SOS2 (109564346): son of sevenless homolog 2 [K03099]
SOS1 (109566002): son of sevenless homolog 1 isoform X1 [K03099]
EIF4E (109560323): eukaryotic translation initiation factor 4E [K03259]
EIF4E1B (109560989): eukaryotic translation initiation factor 4E type 1B [K03259]
EIF4E2 (109572117): eukaryotic translation initiation factor 4E type 2 isoform X1 [K03259]
EGF (109559983): LOW QUALITY PROTEIN: pro-epidermal growth factor [K04357]
PDGFA (109578611): platelet-derived growth factor subunit A isoform X1 [K04359]
EGFR (109576048): epidermal growth factor receptor [K04361; EC 2.7.10.1]
PDGFRA (109560475): platelet-derived growth factor receptor alpha [K04363; EC 2.7.10.1]
GRB2 (109574040): growth factor receptor-bound protein 2 [K04364]
BRAF (109557698): serine/threonine-protein kinase B-raf isoform X1 [K04365; EC 2.7.11.1]
RAF1 (109576053): LOW QUALITY PROTEIN: RAF proto-oncogene serine/threonine-protein kinase [K04366; EC 2.7.11.1]
MAP2K1 (109564697): dual specificity mitogen-activated protein kinase kinase 1 isoform X1 [K04368; EC 2.7.12.2]
MAP2K2 (109561751): dual specificity mitogen-activated protein kinase kinase 2 [K04369; EC 2.7.12.2]
MAPK1 (109570973): mitogen-activated protein kinase 1 [K04371; EC 2.7.11.24]
MAPK3 (109578667): mitogen-activated protein kinase 3 [K04371; EC 2.7.11.24]
JAK2 (109562906): tyrosine-protein kinase JAK2 isoform X1 [K04447; EC 2.7.10.2]
AKT3 (109570286): RAC-gamma serine/threonine-protein kinase isoform X1 [K04456; EC 2.7.11.1]
AKT2 (109572496): RAC-beta serine/threonine-protein kinase [K04456; EC 2.7.11.1]
109565507: Bcl-2-like 1 (apoptosis regulator Bcl-X) [K04570]
BCL2L1 (109567345): bcl-2-like protein 1 [K04570]
RPS6KB2 (109554358): ribosomal protein S6 kinase beta-2 [K04688; EC 2.7.11.1]
RPS6KB1 (109573726): ribosomal protein S6 kinase beta-1 [K04688; EC 2.7.11.1]
STAT3 (109573817): signal transducer and activator of transcription 3 isoform X1 [K04692]
IL6R (109554138): interleukin-6 receptor subunit alpha [K05055]
ERBB2 (109573971): LOW QUALITY PROTEIN: receptor tyrosine-protein kinase erbB-2 [K05083; EC 2.7.10.1]
ERBB3 (109559378): LOW QUALITY PROTEIN: receptor tyrosine-protein kinase erbB-3 [K05084; EC 2.7.10.1]
IGF1R (109575129): insulin-like growth factor 1 receptor [K05087; EC 2.7.10.1]
PDGFRB (109562197): platelet-derived growth factor receptor beta isoform X1 [K05089; EC 2.7.10.1]
FGFR2 (109553142): fibroblast growth factor receptor 2 isoform X1 [K05093; EC 2.7.10.1]
FGFR3 (109560724): fibroblast growth factor receptor 3 isoform X1 [K05094; EC 2.7.10.1]
KDR (109560478): vascular endothelial growth factor receptor 2 [K05098; EC 2.7.10.1]
MET (109557411): LOW QUALITY PROTEIN: hepatocyte growth factor receptor [K05099; EC 2.7.10.1]
AXL (109571733): tyrosine-protein kinase receptor UFO [K05115; EC 2.7.10.1]
IL6 (109558077): interleukin-6 [K05405]
VEGFA (109576576): LOW QUALITY PROTEIN: vascular endothelial growth factor A [K05448]
PDGFD (109569805): platelet-derived growth factor D isoform X1 [K05450]
PDGFC (109571395): platelet-derived growth factor C isoform X1 [K05450]
NRG1 (109553562): LOW QUALITY PROTEIN: pro-neuregulin-1, membrane-bound isoform [K05455]
NRG2 (109562087): LOW QUALITY PROTEIN: pro-neuregulin-2, membrane-bound isoform [K05456]
IGF1 (109559448): insulin-like growth factor I isoform X1 [K05459]
HGF (109557878): hepatocyte growth factor [K05460]
GAS6 (109567035): growth arrest-specific protein 6-like [K05464]
SRC (109567428): proto-oncogene tyrosine-protein kinase Src [K05704; EC 2.7.10.2]
PLCG2 (109572707): 1-phosphatidylinositol 4,5-bisphosphate phosphodiesterase gamma-2 isoform X1 [K05859; EC 3.1.4.11]
SHC1 (109553931): SHC-transforming protein 1 isoform X1 [K06279]
MTOR (109570401): serine/threonine-protein kinase mTOR [K07203; EC 2.7.11.1]
EIF4EBP1 (109553533): eukaryotic translation initiation factor 4E-binding protein 1 [K07205]
KRAS (109559581): GTPase KRas isoform X1 [K07827]
NRAS (109555890): GTPase NRas [K07828]
NF1 (109573187): LOW QUALITY PROTEIN: neurofibromin [K08052]
TGFA (109565956): protransforming growth factor alpha isoform X1 [K08774]
ARAF (109555027): serine/threonine-protein kinase A-Raf isoform X1 [K08845; EC 2.7.11.1]
FOXO3 (109563845): LOW QUALITY PROTEIN: forkhead box protein O3 [K09408]
GAB1 (109571216): GRB2-associated-binding protein 1 isoform X1 [K09593]
JAK1 (109556202): LOW QUALITY PROTEIN: tyrosine-protein kinase JAK1 [K11217; EC 2.7.10.2]
BCL2L11 (109565710): bcl-2-like protein 11 isoform X1 [K16341]
109558630: LOW QUALITY PROTEIN: platelet-derived growth factor subunit B-like [K17386]
PDGFB (109559825): platelet-derived growth factor subunit B isoform X1 [K17386]
SHC2 (109561056): SHC-transforming protein 2 [K17447]
SHC3 (109562580): SHC-transforming protein 3 [K17448]
SHC4 (109565147): SHC-transforming protein 4 [K17449]
FGF2 (109570879): LOW QUALITY PROTEIN: fibroblast growth factor 2 [K18497]
PRKCB (109578560): protein kinase C beta type isoform X1 [K19662; EC 2.7.11.13]
PRKCG (109572998): protein kinase C gamma type [K19663; EC 2.7.11.13]

The pathway described above: EGFR tyrosine kinase inhibitor resistance - Bos indicus (zebu cattle)
KEGG pathway biu01521
Class: Human Diseases > Drug resistance: antineoplastic

EGFR is a tyrosine kinase that participates in the regulation of cellular homeostasis. EGFR also serves as a stimulus for cancer growth. EGFR gene mutations and protein overexpression, both of which activate down- stream pathways, are associated with cancers, especially lung cancer. Several tyrosine kinase inhibitor (TKI) therapies against EGFR are currently administered and are initially effective in cancer patients who have EGFR mutations or aberrant activation of EGFR. However, the development of TKI resistance is common and results in the recurrence of tumors. Studies over the last decade have identified mechanisms that drive resistance to EGFR TKI treatment. Most outstanding mechanisms are: the secondary EGFR mutation (T790M), activation of alternative pathways (c-Met, HGF, AXL), aberrance of the downstream pathways (K-RAS mutations, loss of PTEN), impairment of the EGFR-TKIs-mediated apoptosis pathway (BCL2-like 11/BIM deletion polymorphism), histologic transformation, etc.

[Related pathways]
MAPK signaling pathway; ErbB signaling pathway; mTOR signaling pathway; PI3K-Akt signaling pathway; Apoptosis; JAK-STAT signaling pathway; Pancreatic cancer; Glioma; Non-small cell lung cancer
